A KEGG organism pathway
Organism: Gluconobacter albidus (Prokaryotes > Bacteria > Alphaproteobacteria > Gluconobacter)
Derived from the reference map by orthology, which does not show that the pathway is active here.

## Genes
* A0U94_12440: arginase [K01476; EC 3.5.3.1]
* A0U94_09205: ornithine decarboxylase [K01581; EC 4.1.1.17]
* A0U94_01345: ubiquinol-cytochrome c reductase iron-sulfur subunit [K00411; EC 7.1.1.8]

This pathway is Efferocytosis - Gluconobacter albidus.
KEGG pathway gal04148
Class: Cellular Processes > Transport and catabolism
